Organism: Oryza brachyantha
Source: MapMan bin assignment (PLAZA 5.0)

Catalytic component CDKC-1/CTK1 (3):
LOC102702679 LOC102715663 OB01G53630

T-class cyclin regulatory component (2):
LOC102699994, LOC102719913

MapMan bin: RNA biosynthesis > RNA polymerase II-dependent transcription > RNA polymerase-II phosphorylation/dephosphorylation > CTDK-I protein kinase complex
Identifier: 15.3.2.1
Parent bin: RNA biosynthesis > RNA polymerase II-dependent transcription > RNA polymerase-II phosphorylation/dephosphorylation
Child terms with annotated genes: RNA biosynthesis > RNA polymerase II-dependent transcription > RNA polymerase-II phosphorylation/dephosphorylation > CTDK-I protein kinase complex > catalytic component CDKC-1/CTK1 (3); RNA biosynthesis > RNA polymerase II-dependent transcription > RNA polymerase-II phosphorylation/dephosphorylation > CTDK-I protein kinase complex > T-class cyclin regulatory component (2)
